Murein Biosynthesis in Chlorobium limicola DSM 245
Subsystem of EMBL GEMs Chlorobium limicola DSM 245, a genome-scale metabolic model of Chlorobium limicola DSM 245. It holds 9 reactions and 4 genes.
The model file names no subsystems; reactions are grouped by the subsystem or pathway that their identifiers have in BiGG, VMH, KEGG or MetaCyc, so a group may be only a fragment of its pathway.

reaction | equation | compartment | EC | gene rule | PMID
MDDCP5pp: Murein D,D-carboxypeptidase (murein5p3p) (periplasm) | H2O + Two linked disacharide pentapeptide and tripeptide murein units (uncrosslinked, middle of chain) → D-Alanine + Two linked disacharide tetrapeptide and tripeptide murein units (uncrosslinked, middle of chain) | periplasm | 3.4.16.4 | - | -
MPTG: Murein polymerizing transglycosylase | 2 Undecaprenyl-diphospho-N-acetylmuramoyl-(N-acetylglucosamine)-L-ala-D-glu-meso-2,6-diaminopimeloyl-D-ala-D-ala [cytosol] → 2 H+ [cytosol] + 2 Undecaprenyl diphosphate [cytosol] + Two linked disacharide pentapeptide murein units (uncrosslinked, middle of chain) [periplasm] | several | - | WP_012465218.1 or WP_012467390.1 | -
MCTP1App: Murein crosslinking transpeptidase 1A:(A2pm->D-ala) (periplasm) | Two linked disacharide pentapeptide murein units (uncrosslinked, middle of chain) → D-Alanine + Two disacharide linked murein units, pentapeptide crosslinked tetrapeptide (A2pm->D-ala) (middle of chain) | periplasm | - | WP_012465504.1 | -
MDDCP1pp: Murein D,D-carboxypeptidase (murein5px4p) (periplasm) | H2O + Two disacharide linked murein units, pentapeptide crosslinked tetrapeptide (A2pm->D-ala) (middle of chain) → D-Alanine + Two disacharide linked murein units, tetrapeptide corsslinked tetrapeptide (A2pm->D-ala) (middle of chain) | periplasm | 3.4.16.4 | - | -
MCTP1Bpp: Murein crosslinking transpeptidase 1B:(A2pm->A2pm) (periplasm) | Two linked disacharide pentapeptide murein units (uncrosslinked, middle of chain) → D-Alanyl-D-alanine + Two disacharide linked murein units, pentapeptide corsslinked tripeptide (A2pm->A2pm) (middle of chain) | periplasm | - | WP_012465504.1 | -
MLDCP3App: Murein L,D-carboxypeptidase (murein5px3p) (periplasm) | H2O + Two disacharide linked murein units, pentapeptide corsslinked tripeptide (A2pm->A2pm) (middle of chain) → D-Alanyl-D-alanine + Two disacharide linked murein units, tripeptide crosslinked tripeptide (A2pm->A2pm) (middle of chain) | periplasm | 3.4.17.13 | - | -
MPTG2: Murein polymerizing transglycosylase 2 (three linked units) | Undecaprenyl-diphospho-N-acetylmuramoyl-(N-acetylglucosamine)-L-ala-D-glu-meso-2,6-diaminopimeloyl-D-ala-D-ala [cytosol] + Two linked disacharide pentapeptide murein units (uncrosslinked, middle of chain) [periplasm] → H+ [cytosol] + Undecaprenyl diphosphate [cytosol] + Three linked disacharide pentapeptide murein units (uncrosslinked, middle of chain) [periplasm] | several | - | WP_012467214.1 | -
MCTP2App: Murein crosslinking transpeptidase 1A:(A2pm->D-ala) (periplasm) | Three linked disacharide pentapeptide murein units (uncrosslinked, middle of chain) → 2 D-Alanine + Three disacharide linked murein units (pentapeptide crosslinked tetrapeptide (A2pm->D-ala) tetrapeptide corsslinked tetrapeptide (A2pm->D-ala)) (middle of chain) | periplasm | - | WP_012465504.1 | -
MDDCP2pp: Murein D,D-carboxypeptidase (murein5px4px4p) (periplasm) | H2O + Three disacharide linked murein units (pentapeptide crosslinked tetrapeptide (A2pm->D-ala) tetrapeptide corsslinked tetrapeptide (A2pm->D-ala)) (middle of chain) → D-Alanine + Three disacharide linked murein units (tetrapeptide crosslinked tetrapeptide (A2pm->D-ala) & tetrapeptide corsslinked tetrapeptide (A2pm->D-ala)) (middle of chain) | periplasm | 3.4.16.4 | - | -

Genes: WP_012465504.1, WP_012465218.1, WP_012467390.1, WP_012467214.1